Exchange and demand reactions in Lysinibacillus macroides DSM 54
Subsystem of EMBL GEMs Lysinibacillus macroides DSM 54, a genome-scale metabolic model of Lysinibacillus macroides DSM 54. It holds 177 reactions.

Boundary reactions, extracellular space, both ways: H2O; Meso-2,6-Diaminoheptanedioate; 2-Dehydro-D-gluconate; H+; Bicarbonate; 2-Phosphoglycolate; L-Leucine; 3'-AMP; 3'-cmp; 3'-GMP; 3-Methylbutanoic acid; 3'-UMP; 4-Hydroxybenzaldehyde; 4-Hydroxybenzoate; L-Alanine; Chloride; L-Arabinose; L Arabinitol; 4-Aminobutanoate; Acetoacetate; Acetaldehyde; Acetate; Choline; Phosphate; Riboflavin; Ammonium; Agmatine; 2-Oxoglutarate; L-Malate; D-Alanyl-D-alanine; D-Alanine; L-Glutamine; Glycine; L-Serine; L-Threonine; L-Arginine; Allantoin; Cys-Gly; N-Acetyl-D-glucosamine(anhydrous)N-Acetylmuramic acid; Fe3+; L-Lysine; L-Aspartate; L-Phenylalanine; Arsenite; Arsenate; Potassium; L-Proline; Beta-Alanine; Methanol; R R 2 3 Butanediol; Butanol; Butanesulfonate; Butanesulfonate; Butyrate (n-C4:0); Benzaldehyde; Benzoate; Calcium; 1,5-Diaminopentane; Catechol; Citrate; Magnesium; Mn2+; Co2+; Zinc; Succinate; Formate; Oxalate; CO2; L-Carnitine; Cytosine; Cu2+; Cu+; O2; L-Glutamate; Cytidine; Diacetyl; Decanoate (n-C10:0); Deoxycytidine; Dodecanoate (n-C12:0); 2-Dehydro-3-deoxy-D-gluconate; D-Lactate; D-Serine; D-Galacturonate; Hexadecanoate (n-C16:0); Hexadecenoate (n-C16:1); Octadecanoate (n-C18:0); Tetradecanoate (n-C14:0); Ethanolamine; Ethanesulfonate; Ethanesulfonate; Ethanol; H2; Fe2+; Enterochelin; Fe-enterobactin; Fumarate; D-Galactose; Galactitol; Reduced glutathione; D Gluconate; D-Glucuronate; Glycerol 3-phosphate; Glycine betaine; Glycolate; Glycerol; Oxidized glutathione; Hydrogen peroxide; Guanine; Hydrogen sulfide; Hexanesulfonate; L-Histidine; 4-Hydroxyphenylacetate; Hypoxanthine; Taurine; L-Isoleucine; Isethionic acid; Isethionate; Lactose; L-alanine-L-glutamate; L-Lactate; D-Malate; Maltoheptaose; Maltotetraose; Two linked disacharide pentapeptide murein units (uncrosslinked, middle of chain); Two disacharide linked murein units, pentapeptide crosslinked tetrapeptide (A2pm->D-ala) (middle of chain); Two disacharide linked murein units, pentapeptide corsslinked tripeptide (A2pm->A2pm) (middle of chain); Three linked disacharide pentapeptide murein units (uncrosslinked, middle of chain); Three disacharide linked murein units (pentapeptide crosslinked tetrapeptide (A2pm->D-ala) tetrapeptide corsslinked tetrapeptide (A2pm->D-ala)) (middle of chain); Two disacharide linked murein units, tetrapeptide corsslinked tetrapeptide (A2pm->D-ala) (middle of chain); Three disacharide linked murein units (tetrapeptide crosslinked tetrapeptide (A2pm->D-ala) & tetrapeptide corsslinked tetrapeptide (A2pm->D-ala)) (middle of chain); Two linked disacharide pentapeptide and tetrapeptide murein units (uncrosslinked, middle of chain); Two linked disacharide tetrapeptide murein units (uncrosslinked, middle of chain); Two linked disacharide tetrapeptide and tripeptide murein units (uncrosslinked, middle of chain); Two linked disacharide pentapeptide and tripeptide murein units (uncrosslinked, middle of chain); L-Methionine; L Methionine S oxide; L methionine R oxide; D-Mannitol; Molybdate; Undecaprenyl-diphospho-N-acetylmuramoyl-(N-acetylglucosamine)-L-ala-D-glu-meso-2,6-diaminopimeloyl-D-ala-D-ala; Undecaprenyl diphosphate; Methanesulfonate; Nitrite; Nitrate; Nitric oxide; Uridine; Octanoate (n-C8:0); (R)-Pantothenate; Propionate (n-C3:0); L-Prolinylglycine.
Boundary reactions, extracellular space, both ways: Pyruvate; Sulfate; Urate; L-Tryptophan; L-Tyrosine; L-Valine; Spermidine; Urea; D-Ribose; D-Sorbitol; Sulfite; Sulfur; Sulfoacetate; Sulfoacetate; L-tartrate; Thymidine; Toluene; Thiosulfate; Tetradecenoate (n-C14:1); Uracil; Xanthine; D-Xylose.
Boundary reactions, cytosol, leaves the system: 4-Hydroxy-benzyl alcohol; Bis-molybdopterin guanine dinucleotide; Heme O; 4-hydroxy-5-methyl-3(2H)-furanone; Siroheme.